A KEGG organism pathway
Organism: Arvicanthis niloticus (African grass rat) (Eukaryotes > Animals > Mammals > Rodents)
Genes are placed on KEGG's reference pathway by orthology. The organism may not use every step.

Interactions and regulation (reference wiring, genes placed by orthology):
Egfr activates Grb2.
Sos2/Sos1 binds Grb2.
Kras binds Grb2.
Kras activates Braf.
Braf phosphorylates Map2k1.
Map2k1 phosphorylates Mapk3/Mapk1.
Mapk3/Mapk1 phosphorylates Ets1.
Mapk3/Mapk1 inhibits Etv6.

Genes:
Spire1 (117719771): spire [K02098]
Spire2 (117723381): spire [K02098]
Piwil1 (117698016): aubergine [K02156]
Piwil4 (117699894): aubergine [K02156]
Piwil2 (117706076): aubergine [K02156]
Fmn2 (117722031): formin-2 [K02184]
Notch1 (117710516): neurogenic locus notch homolog protein 1 [K02599]
Cpeb4 (117710183): cytoplasmic polyadenylation element-binding protein [K02602]
Cpeb1 (117711296): cytoplasmic polyadenylation element-binding protein [K02602]
Cpeb2 (117712586): cytoplasmic polyadenylation element-binding protein [K02602]
Cpeb3 (117723264): cytoplasmic polyadenylation element-binding protein [K02602]
Ets1 (117699249): protein C-ets-1 isoform X1 [K02678]
Ets1 (143438939): protein C-ets-1 isoform X1 [K02678]
Sos2 (117716781): son of sevenless homolog 2 isoform X1 [K03099]
Sos1 (117716983): son of sevenless homolog 1 isoform X1 [K03099]
Etv6 (117715806): LOW QUALITY PROTEIN: transcription factor ETV6 [K03211]
Egfr (117712744): epidermal growth factor receptor [K04361; EC 2.7.10.1]
Grb2 (117711195): growth factor receptor-bound protein 2 [K04364]
Braf (117721084): serine/threonine-protein kinase B-raf isoform X10 [K04365; EC 2.7.11.1]
Map2k1 (117699009): dual specificity mitogen-activated protein kinase kinase 1 [K04368; EC 2.7.12.2]
Map2k1 (143439404): dual specificity mitogen-activated protein kinase kinase 1 [K04368; EC 2.7.12.2]
Mapk3 (117693439): mitogen-activated protein kinase 3 [K04371; EC 2.7.11.24]
Mapk1 (117717711): mitogen-activated protein kinase 1 [K04371; EC 2.7.11.24]
Kras (117714902): GTPase KRas isoform X1 [K07827]
Notch2 (117706733): neurogenic locus notch homolog protein 2 [K20994]
Notch3 (117696497): neurogenic locus notch homolog protein 3 [K20995]
Notch4 (117724864): neurogenic locus notch homolog protein 4 [K20996]

Name of this pathway: Dorso-ventral axis formation - Arvicanthis niloticus (African grass rat)
KEGG pathway anu04320
Class: Organismal Systems > Development and regeneration
